Protein translocation > peroxisome > importomer translocation system > receptor polyubiquitination system > component Pex10
Chlamydomonas reinhardtii, MapMan bin assignment (PLAZA 5.0)

Identifier: 23.4.1.4.2
Parent bin: Protein translocation > peroxisome > importomer translocation system > receptor polyubiquitination system

Genes assigned to this bin (1):
- CHLRE_07g337050v5 (uncharacterized protein)
